Organism: Pseudocercospora fuligena. Proteins placed by automatic annotation (unreviewed entries).

Member: 4-hydroxybenzoate polyprenyltransferase (EC 2.5.1.39). Genes: HII31_13244 (A0A8H6VCA7)
  an all-trans-polyprenyl diphosphate + 4-hydroxybenzoate = a 4-hydroxy-3-(all-trans-polyprenyl)benzoate + diphosphate [RHEA:44504]

Pathway: terpenoid biosynthesis (secondary metabolite biosynthesis) in Pseudocercospora fuligena.
